Organism: Calamus simplicifolius
Source: MapMan bin assignment (PLAZA 5.0)

Genes assigned to this bin (4):
CALSI_Maker00041195, CALSI_Maker00041172, CALSI_Maker00041182, CALSI_Maker00041194

MapMan bin: Photosynthesis > photophosphorylation > chlororespiration > NADH dehydrogenase-like (NDH) complex > assembly and maintenance > assembly factor (CRR6)
Identifier: 1.1.8.1.6.5
Parent bin: Photosynthesis > photophosphorylation > chlororespiration > NADH dehydrogenase-like (NDH) complex > assembly and maintenance
